# DNA replication - Pseudomonas benzenivorans
KEGG pathway pbez03030
Organism: Pseudomonas benzenivorans (Prokaryotes > Bacteria > other Gammaproteobacteria > Pseudomonas)
Genes are placed on KEGG's reference pathway by orthology. The organism may not use every step.
Only part of this genome's gene assignments is listed here.
Class: Genetic Information Processing > Replication and repair

Genes:
ligA (SBP02_09285): DNA ligase (NAD+) [K01972; EC 6.5.1.2]
dnaB (SBP02_02685): replicative DNA helicase [K02314; EC 5.6.2.3]
dnaG (SBP02_18325): DNA primase [K02316; EC 2.7.7.101]
polA (SBP02_20300): DNA polymerase I [K02335; EC 2.7.7.7]
dnaE (SBP02_14815): DNA polymerase III subunit alpha [K02337; EC 2.7.7.7]
dnaN (SBP02_20670): DNA polymerase III subunit beta [K02338; EC 2.7.7.7]
holA (SBP02_17450): DNA polymerase III subunit delta [K02340; EC 2.7.7.7]
SBP02_00090: 3'-5' exonuclease [K02342; EC 2.7.7.7]
SBP02_03710: exonuclease domain-containing protein [K02342; EC 2.7.7.7]
dnaX (SBP02_09415): DNA polymerase III subunit gamma/tau [K02343; EC 2.7.7.7]
rnhA (SBP02_10965): ribonuclease HI [K03469; EC 3.1.26.4]
rnhB (SBP02_14820): ribonuclease HII [K03470; EC 3.1.26.4]
